MapMan bin: Amino acid metabolism > biosynthesis > shikimate family > shikimate pathway > chorismate synthase
Species: Digitaria exilis
Database: MapMan bin assignment (PLAZA 5.0)
Identifier: 4.1.5.1.6
Parent bin: Amino acid metabolism > biosynthesis > shikimate family > shikimate pathway

Genes assigned to this bin (4):
- Dexi9A01G0041050
- Dexi9A01G0041060
- Dexi9B01G0040160
- Dexi9B01G0040170
